Mannose type O-glycan biosynthesis - Phasianus colchicus (Ring-necked pheasant)
KEGG pathway pcoc00515
Organism: Phasianus colchicus (Ring-necked pheasant) (Eukaryotes > Animals > Birds > Galliformes)
Derived from the reference map by orthology, which does not show that the pathway is active here.
Class: Metabolism > Glycan biosynthesis and metabolism

O-glycan biosynthesis, mannose type (core M3) (module M00872, complete in this genome)
(1) Dolichyl phosphate D-mannose + [Protein]-L-serine => (Man)1 (Ser/Thr)1. Dolichyl phosphate D-mannose + [Protein]-L-serine <=> Dolichyl phosphate + G13027 (R07620, EC 2.4.1.109). Catalysed by dolichyl-phosphate-mannose-protein mannosyltransferase: POMT2 (116228958), POMT1 (116234265).
(2) (Man)1 (Ser/Thr)1 => (GlcNAc)1 (Man)1 (Ser/Thr)1. UDP-N-acetyl-D-glucosamine + G13027 <=> UDP + G13087 (R11407, EC 2.4.1.312). Catalysed by protein O-mannose beta-1,4-N-acetylglucosaminyltransferase: POMGNT2 (116227144).
(3) (GlcNAc)1 (Man)1 (Ser/Thr)1 => O-mannose core M3. G13087 + UDP-N-acetyl-D-galactosamine <=> O-mannose core M3 + UDP (R12292, EC 2.4.1.313). Catalysed by beta-1,3-N-acetylgalactosaminyltransferase 2: B3GALNT2 (116228320).
(4) O-mannose core M3 => Phospho-core M3. O-mannose core M3 + ATP <=> Phospho-core M3 + ADP (R12293, EC 2.7.1.183). Catalysed by glycoprotein-mannosyl O6-kinase: POMK (116238088).
(5) New starting compound: CTP + D-Ribitol 5-phosphate => CDP-ribitol. CTP + D-Ribitol 5-phosphate <=> Diphosphate + CDP-ribitol (R02921, EC 2.7.7.40). Catalysed by D-ribitol-5-phosphate cytidylyltransferase: CRPPA (116227012).
(6) CDP-ribitol + Phospho-core M3 => (GalNAc)1 (GlcNAc)1 (Man)1 (Rib-ol)1 (P)2 (Ser/Thr)1. Phospho-core M3 + CDP-ribitol <=> G13093 + CMP (R12294, EC 2.7.8.-). Catalysed by fukutin: FKTN (116238185).
(7) (GalNAc)1 (GlcNAc)1 (Man)1 (Rib-ol)1 (P)2 (Ser/Thr)1 => (GalNAc)1 (GlcNAc)1 (Man)1 (Rib-ol)2 (P)3 (Ser/Thr)1. G13093 + CDP-ribitol <=> G13094 + CMP (R12295, EC 2.7.8.-). Catalysed by fukutin-related protein: FKRP (116241214).
(8) (GalNAc)1 (GlcNAc)1 (Man)1 (Rib-ol)2 (P)3 (Ser/Thr)1 => (GalNAc)1 (GlcNAc)1 (Man)1 (Rib-ol)2 (Xyl)1 (P)3 (Ser/Thr)1. UDP-D-xylose + G13094 <=> UDP + G13095 (R12244, EC 2.4.2.61). Catalysed by alpha-dystroglycan beta1,4-xylosyltransferase: RXYLT1 (116226623).
(9) (GalNAc)1 (GlcNAc)1 (Man)1 (Rib-ol)2 (Xyl)1 (P)3 (Ser/Thr)1 => (GalNAc)1 (GlcA)1 (GlcNAc)1 (Man)1 (Rib-ol)2 (Xyl)1 (P)3 (Ser/Thr)1. G13095 + UDP-D-glucuronate <=> G13096 + UDP (R12296, EC 2.4.1.-). Catalysed by beta-1,4-glucuronyltransferase 1: B4GAT1 (116240148).
(10) (GalNAc)1 (GlcA)1 (GlcNAc)1 (Man)1 (Rib-ol)2 (Xyl)1 (P)3 (Ser/Thr)1 => (GalNAc)1 (GlcA)1 (GlcNAc)1 (Man)1 (Rib-ol)2 (Xyl)2 (P)3 (Ser/Thr)1. G13096 + UDP-D-xylose <=> G13097 + UDP (R12297, EC 2.4.2.-). Catalysed by glycosyltransferase-like protein LARGE: LARGE2 (116229176), LARGE1 (116233283).
(11) (GalNAc)1 (GlcA)1 (GlcNAc)1 (Man)1 (Rib-ol)2 (Xyl)2 (P)3 (Ser/Thr)1 => (GalNAc)1 (GlcA)2 (GlcNAc)1 (Man)1 (Rib-ol)2 (Xyl)2 (P)3 (Ser/Thr)1. G13097 + UDP-D-glucuronate <=> G13098 + UDP (R12298, EC 2.4.1.-). Catalysed by glycosyltransferase-like protein LARGE: LARGE2, LARGE1.

Further reactions
- (Man)1 (Ser/Thr)1 => (GlcNAc)1 (Man)1 (Ser/Thr)1. UDP-N-acetyl-D-glucosamine + G13027 <=> UDP + G13026 (R07619, EC 2.4.1.-). Catalysed by beta-1,2-N-acetylglucosaminyltransferase: POMGNT1 (116234260).
- (GlcNAc)1 (Man)1 (Ser/Thr)1 => (GlcNAc)2 (Man)1 (Ser/Thr)1. UDP-N-acetyl-D-glucosamine + G13026 <=> UDP + G13028 (R07621, EC 2.4.1.-). Catalysed by mannosyl alpha-1,6-glycoprotein beta-1,6-N-acetyl-glucosaminyltransferase, isozyme B: MGAT5B (116232627).

Other genes on the map
- B4GALT1 (116239467): beta-1,4-galactosyltransferase 1 isoform X1 [K07966; EC 2.4.1.22, 2.4.1.90, 2.4.1.38, 2.4.1.-]
- B4GALT2 (116233877): beta-1,4-galactosyltransferase 2 isoform X1 [K07967; EC 2.4.1.22, 2.4.1.90, 2.4.1.38, 2.4.1.-]
- B4GALT3 (116239317): beta-1,4-galactosyltransferase 3 [K07968; EC 2.4.1.90, 2.4.1.38, 2.4.1.-]
- 116242432: beta-1,4-galactosyltransferase 3-like isoform X1 [K07968; EC 2.4.1.90, 2.4.1.38, 2.4.1.-]
- ST3GAL3 (116233838): CMP-N-acetylneuraminate-beta-1,4-galactoside alpha-2,3-sialyltransferase isoform X1 [K00781; EC 2.4.3.6]
- B3GAT1 (116233086): galactosylgalactosylxylosylprotein 3-beta-glucuronosyltransferase 1 isoform X1 [K00735; EC 2.4.1.135]
- 116242363: galactosylgalactosylxylosylprotein 3-beta-glucuronosyltransferase 1-like [K00735; EC 2.4.1.135]
- B3GAT2 (116240683): galactosylgalactosylxylosylprotein 3-beta-glucuronosyltransferase 2 [K10157; EC 2.4.1.135]
- CHST10 (116236540): carbohydrate sulfotransferase 10 isoform X1 [K09674; EC 2.8.2.-]
- FUT9 (116240730): alpha-(1,3)-fucosyltransferase 9 [K03663; EC 2.4.1.152]
- FUT4 (116244447): alpha-(1,3)-fucosyltransferase 4 [K07632; EC 2.4.1.-]

Modules complete in this genome
- O-glycan biosynthesis, mannose type (core M3) (M00872)
